Organism: Durio zibethinus
Source: MapMan bin assignment (PLAZA 5.0)

Genes assigned to this bin (3):
- Duzib138G0496
- Duzib151G1158
- Duzib211G0631

MapMan bin: Phytohormone action > signalling peptides > NCRP (non-cysteine-rich-peptide) category > CLE-TDIF-peptide activity > TDIF-precursor polypeptide
Identifier: 11.10.1.9.1
Parent bin: Phytohormone action > signalling peptides > NCRP (non-cysteine-rich-peptide) category > CLE-TDIF-peptide activity
